Alanine, aspartate and glutamate metabolism - Aneurinibacillus soli
KEGG pathway asoc00250
Organism: Aneurinibacillus soli (Prokaryotes > Bacteria > Bacilli > Aneurinibacillus)
Genes are placed on KEGG's reference pathway by orthology. The organism may not use every step.
Class: Metabolism > Amino acid metabolism

[GABA (gamma-Aminobutyrate) shunt (module M00027, partly present)]
(1) L-Glutamate => 4-Aminobutanoate. Reaction R00261. No gene is listed for this step.
(2) 4-Aminobutanoate <=> Succinate semialdehyde. 4-Aminobutanoate + 2-Oxoglutarate <=> Succinate semialdehyde + L-Glutamate (R01648, EC 2.6.1.19). Catalysed by 4-aminobutyrate aminotransferase / (S)-3-amino-2-methylpropionate transaminase / 5-aminovalerate transaminase: davT_1 (CB4_03266), davT_2 (CB4_03920).
(3) Succinate semialdehyde => Succinate. Succinate semialdehyde + NAD+ + H2O <=> Succinate + NADH + H+ (R00713, EC 1.2.1.16). Catalysed by succinate-semialdehyde dehydrogenase / glutarate-semialdehyde dehydrogenase: gabD_1 (CB4_01036). Alternatively: Succinate semialdehyde + NADP+ + H2O <=> Succinate + NADPH + H+ (R00714, EC 1.2.1.16, 1.2.1.79). Catalysed by succinate-semialdehyde dehydrogenase / glutarate-semialdehyde dehydrogenase: gabD_1.

[Further reactions]
- L-Glutamate <=> Ammonia + 2-Oxoglutarate. L-Glutamate + NAD+ + H2O <=> 2-Oxoglutarate + Ammonia + NADH + H+ (R00243, EC 1.4.1.2). Catalysed by glutamate dehydrogenase: rocG (CB4_00048), gudB (CB4_03102).
- L-Glutamate <=> Ammonia + 2-Oxoglutarate. L-Glutamate + NADP+ + H2O <=> 2-Oxoglutarate + Ammonia + NADPH + H+ (R00248, EC 1.4.1.13, 1.4.1.4). Catalysed by glutamate dehydrogenase (NADP+): gdhA (CB4_00452); glutamate synthase (NADPH) large chain: gltS (CB4_03883).
- L-Glutamine + 2-Oxoglutarate => L-Glutamate. 2 L-Glutamate + NADP+ <=> L-Glutamine + 2-Oxoglutarate + NADPH + H+ (R00114, EC 1.4.1.13). Catalysed by glutamate synthase (NADPH) large chain: gltS.
- L-Glutamate => L-Glutamine. ATP + L-Glutamate + Ammonia <=> ADP + Orthophosphate + L-Glutamine (R00253, EC 6.3.1.2). Catalysed by glutamine synthetase: glnA_1 (CB4_02009), glnA_2 (CB4_02850).
- L-Glutamine => Ammonia + L-Glutamate. L-Glutamine + H2O <=> L-Glutamate + Ammonia (R00256, EC 3.5.1.2, 6.3.5.5). Catalysed by glutaminase: glsA1 (CB4_02214); carbamoyl-phosphate synthase large subunit: carB_1 (CB4_00714), carB_2 (CB4_01692); carbamoyl-phosphate synthase small subunit: carA_1 (CB4_00713), carA_2 (CB4_01691); phosphoribosylformylglycinamidine synthase subunit PurQ / glutaminase: purQ (CB4_04123).
- L-Glutamine => Carbamoyl phosphate. 2 ATP + L-Glutamine + HCO3- + H2O <=> 2 ADP + Orthophosphate + L-Glutamate + Carbamoyl phosphate (R00575, EC 6.3.5.5). Catalysed by carbamoyl-phosphate synthase large subunit: carB_1, carB_2; carbamoyl-phosphate synthase small subunit: carA_1, carA_2.
- 2-Oxoglutaramate => 2-Oxoglutarate. 2-Oxoglutaramate + H2O <=> 2-Oxoglutarate + Ammonia (R00269, EC 3.5.1.3). Catalysed by omega-amidase: CB4_01516.
- L-Glutamine => D-Glucosamine 6-phosphate. L-Glutamine + D-Fructose 6-phosphate <=> L-Glutamate + D-Glucosamine 6-phosphate (R00768, EC 2.6.1.16). Catalysed by glutamine---fructose-6-phosphate transaminase (isomerizing): glmS_1 (CB4_00124), glmS_2 (CB4_01961).
- L-Glutamine => 5-Phosphoribosylamine. 5-Phosphoribosylamine + Diphosphate + L-Glutamate <=> L-Glutamine + 5-Phospho-alpha-D-ribose 1-diphosphate + H2O (R01072, EC 2.4.2.14). Catalysed by amidophosphoribosyltransferase: purF (CB4_04121).
- (S)-1-Pyrroline-5-carboxylate <=> L-Glutamate. (S)-1-Pyrroline-5-carboxylate + NAD+ + 2 H2O <=> L-Glutamate + NADH + H+ (R00707, EC 1.2.1.88). Catalysed by 1-pyrroline-5-carboxylate dehydrogenase: rocA1 (CB4_00853).
- (S)-1-Pyrroline-5-carboxylate <=> L-Glutamate. (S)-1-Pyrroline-5-carboxylate + NADP+ + 2 H2O <=> L-Glutamate + NADPH + H+ (R00708, EC 1.2.1.88). Catalysed by 1-pyrroline-5-carboxylate dehydrogenase: rocA1.
- Pyruvate => L-Alanine. L-Alanine + NAD+ + H2O <=> Pyruvate + Ammonia + NADH + H+ (R00396, EC 1.4.1.1). Catalysed by alanine dehydrogenase: ald (CB4_00825).
- 2-Oxosuccinamate => Oxaloacetate. 2-Oxosuccinamate + H2O <=> Oxaloacetate + Ammonia (R00348, EC 3.5.1.3). Catalysed by omega-amidase: CB4_01516.
- L-Aspartate <=> Oxaloacetate. L-Aspartate + 2-Oxoglutarate <=> Oxaloacetate + L-Glutamate (R00355, EC 2.6.1.1). Catalysed by aspartate aminotransferase: CB4_03024.
- L-Aspartate => Oxaloacetate. L-Aspartate + H2O + Oxygen <=> Oxaloacetate + Ammonia + Hydrogen peroxide (R00357, EC 1.4.3.16). Catalysed by L-aspartate oxidase: nadB (CB4_00281).
- L-Asparagine => L-Aspartate. L-Asparagine + H2O <=> L-Aspartate + Ammonia (R00485, EC 3.5.1.1). Catalysed by L-asparaginase: ansZ (CB4_03100).
- L-Aspartate => Fumarate. L-Aspartate <=> Fumarate + Ammonia (R00490, EC 4.3.1.1). Catalysed by aspartate ammonia-lyase: aspA (CB4_01286).
- L-Aspartate <=> D-Aspartate (R00491, EC 5.1.1.13). Catalysed by aspartate racemase: CB4_02026.
- L-Aspartate <=> L-Asparagine. ATP + L-Aspartate + L-Glutamine + H2O <=> AMP + Diphosphate + L-Asparagine + L-Glutamate (R00578, EC 6.3.5.4). Catalysed by asparagine synthase (glutamine-hydrolysing): asnO (CB4_00538).
- L-Aspartate => N6-(1,2-Dicarboxyethyl)-AMP. GTP + IMP + L-Aspartate <=> GDP + Orthophosphate + N6-(1,2-Dicarboxyethyl)-AMP (R01135, EC 6.3.4.4). Catalysed by adenylosuccinate synthase: purA (CB4_00410).
- N6-(1,2-Dicarboxyethyl)-AMP => Fumarate. N6-(1,2-Dicarboxyethyl)-AMP <=> Fumarate + AMP (R01083, EC 4.3.2.2). Catalysed by adenylosuccinate lyase: purB (CB4_04126).
- L-Aspartate => N-Carbamoyl-L-aspartate. Carbamoyl phosphate + L-Aspartate <=> Orthophosphate + N-Carbamoyl-L-aspartate (R01397, EC 2.1.3.2). Catalysed by aspartate carbamoyltransferase catalytic subunit: pyrB (CB4_02156).
- L-Aspartate => N-(L-Arginino)succinate. ATP + L-Citrulline + L-Aspartate <=> AMP + Diphosphate + N-(L-Arginino)succinate (R01954, EC 6.3.4.5). Catalysed by argininosuccinate synthase: argG (CB4_00719).
- N-(L-Arginino)succinate => Fumarate. N-(L-Arginino)succinate <=> Fumarate + L-Arginine (R01086, EC 4.3.2.1). Catalysed by argininosuccinate lyase: argH (CB4_00720).
